Organism: Puniceibacterium sediminis. Proteins placed by automatic annotation (unreviewed entries).

Sub-pathway: menaquinol from 1,4-dihydroxy-2-naphthoate
Step 2 of 2: demethylmenaquinone methyltransferase (EC 2.1.1.163); 2-methoxy-6-polyprenyl-1,4-benzoquinol methylase (EC 2.1.1.201). Genes: ubiE (SAMN06265370_107116, A0A238WTT8)
  a 2-demethylmenaquinol + S-adenosyl-L-methionine = a menaquinol + S-adenosyl-L-homocysteine + H(+) [RHEA:42640]
  a 2-methoxy-6-(all-trans-polyprenyl)benzene-1,4-diol + S-adenosyl-L-methionine = a 5-methoxy-2-methyl-3-(all-trans-polyprenyl)benzene-1,4-diol + S-adenosyl-L-homocysteine + H(+) [RHEA:28286]

Pathway: menaquinone biosynthesis (quinol/quinone metabolism) in Puniceibacterium sediminis.
